# Vesicle trafficking > post-Golgi trafficking > vesicle tethering > RAB-GTPase activities > F-class RAB GTPase

Organism: Gossypium hirsutum
Source: MapMan bin assignment (PLAZA 5.0)

Genes assigned to this bin (18):
Gohir.A02G121300, Gohir.A05G022700, Gohir.A05G143900, Gohir.A06G062000, Gohir.A06G140500, Gohir.A06G195400, Gohir.A07G006500, Gohir.A09G076600, Gohir.A10G203500, Gohir.D03G063700, Gohir.D05G024200, Gohir.D05G146200, Gohir.D06G060300, Gohir.D06G147200, Gohir.D06G203000, Gohir.D07G005500, Gohir.D09G076500, Gohir.D10G211600

Identifier: 22.3.4.1.6
Parent bin: Vesicle trafficking > post-Golgi trafficking > vesicle tethering > RAB-GTPase activities
